# Methane metabolism - Neofusicoccum parvum
KEGG pathway npa00680
Organism: Neofusicoccum parvum (Eukaryotes > Fungi > Ascomycetes > Dothideomycetes)
Genes are placed on KEGG's reference pathway by orthology. The organism may not use every step.
Class: Metabolism > Energy metabolism

Formaldehyde assimilation, xylulose monophosphate pathway (module M00344, complete in this genome)
1. Formaldehyde => Glycerone. D-Xylulose 5-phosphate + Formaldehyde <=> D-Glyceraldehyde 3-phosphate + Glycerone (R01440, EC 2.2.1.3). Catalysed by dihydroxyacetone synthase: UCRNP2_5919.
2. Glycerone => Glycerone phosphate. ATP + Glycerone <=> ADP + Glycerone phosphate (R01011, EC 2.7.1.29). Catalysed by triose/dihydroxyacetone kinase / FAD-AMP lyase (cyclizing): UCRNP2_6467.
3. Glycerone phosphate <=> D-Fructose 1,6-bisphosphate. D-Fructose 1,6-bisphosphate <=> Glycerone phosphate + D-Glyceraldehyde 3-phosphate (R01068, EC 4.1.2.13). Catalysed by fructose-bisphosphate aldolase, class II: UCRNP2_5430, UCRNP2_6985, UCRNP2_9704.
4. D-Fructose 1,6-bisphosphate => D-Fructose 6-phosphate. D-Fructose 1,6-bisphosphate + H2O <=> D-Fructose 6-phosphate + Orthophosphate (R00762, EC 3.1.3.11). Catalysed by fructose-1,6-bisphosphatase I: UCRNP2_3054.

Serine biosynthesis, glycerate-3P => serine (module M00020, complete in this genome)
1. 3-Phospho-D-glycerate => 3-Phosphonooxypyruvate. 3-Phospho-D-glycerate + NAD+ <=> 3-Phosphonooxypyruvate + NADH + H+ (R01513, EC 1.1.1.95). Catalysed by D-3-phosphoglycerate dehydrogenase / 2-oxoglutarate reductase: UCRNP2_6771, UCRNP2_6081.
2. 3-Phosphonooxypyruvate => O-Phospho-L-serine. O-Phospho-L-serine + 2-Oxoglutarate <=> 3-Phosphonooxypyruvate + L-Glutamate (R04173, EC 2.6.1.52). Catalysed by phosphoserine aminotransferase: UCRNP2_9477.
3. O-Phospho-L-serine => L-Serine. O-Phospho-L-serine + H2O <=> L-Serine + Orthophosphate (R00582, EC 3.1.3.3). Catalysed by phosphoserine phosphatase: UCRNP2_9819.

Further reactions
Glycine => L-Serine. 5,10-Methylenetetrahydrofolate + Glycine + H2O <=> Tetrahydrofolate + L-Serine (R00945, EC 2.1.2.1). Catalysed by glycine hydroxymethyltransferase: UCRNP2_9770, UCRNP2_6937.
L-Serine => Hydroxypyruvate. L-Serine + Glyoxylate <=> Hydroxypyruvate + Glycine (R00588, EC 2.6.1.45). Catalysed by alanine-glyoxylate transaminase / serine-glyoxylate transaminase / serine-pyruvate transaminase: UCRNP2_548.
2-Phospho-D-glycerate <=> Phosphoenolpyruvate. 2-Phospho-D-glycerate <=> Phosphoenolpyruvate + H2O (R00658, EC 4.2.1.11). Catalysed by enolase 1/2/3: UCRNP2_2420.
Acetate <=> Acetyl phosphate. ATP + Acetate <=> ADP + Acetyl phosphate (R00315, EC 2.7.2.1). Catalysed by acetate kinase: UCRNP2_3723.
Acetate <=> Acetyl-CoA. ATP + Acetate + CoA <=> AMP + Diphosphate + Acetyl-CoA (R00235, EC 6.2.1.1). Catalysed by acetyl-CoA synthetase: UCRNP2_733.
D-Fructose 6-phosphate => D-Fructose 1,6-bisphosphate. ATP + D-Fructose 6-phosphate <=> ADP + D-Fructose 1,6-bisphosphate (R00756, EC 2.7.1.11). Catalysed by 6-phosphofructokinase 1: UCRNP2_277.
L-Serine => 5,10-Methylenetetrahydromethanopterin. L-Serine + 5,6,7,8-Tetrahydromethanopterin <=> 5,10-Methylenetetrahydromethanopterin + Glycine + H2O (R09099, EC 2.1.2.1). Catalysed by glycine hydroxymethyltransferase: UCRNP2_9770, UCRNP2_6937.
2-Phospho-D-glycerate <=> 3-Phospho-D-glycerate (R01518, EC 5.4.2.12). Catalysed by 2,3-bisphosphoglycerate-independent phosphoglycerate mutase: UCRNP2_244.
Formate => CO2. Formate + NAD+ <=> H+ + CO2 + NADH (R00519, EC 1.17.1.9). Catalysed by formate dehydrogenase: UCRNP2_10390.
S-(Hydroxymethyl)glutathione => S-Formylglutathione. S-(Hydroxymethyl)glutathione + NAD+ <=> S-Formylglutathione + NADH + H+ (R06983, EC 1.1.1.284). Catalysed by S-(hydroxymethyl)glutathione dehydrogenase / alcohol dehydrogenase: UCRNP2_2809.
S-Formylglutathione => Formate. S-Formylglutathione + H2O <=> Formate + Glutathione (R00527, EC 3.1.2.12). Catalysed by S-formylglutathione hydrolase: UCRNP2_757.
Methanol => Formaldehyde. Methanol + Oxygen <=> Formaldehyde + Hydrogen peroxide (R00608, EC 1.1.3.13). Catalysed by alcohol oxidase: UCRNP2_7026.

Modules complete in this genome
Serine biosynthesis, glycerate-3P => serine (M00020)
Formaldehyde assimilation, xylulose monophosphate pathway (M00344)
